L-phenylalanine biosynthesis in Tepidicaulis marinus

Class: Amino-acid biosynthesis. Proteins placed by automatic annotation (unreviewed entries).

Sub-pathway: phenylpyruvate from prephenate
Step 1 of 1: prephenate dehydratase (EC 4.2.1.51). Genes: M2A_1815 (A0A081BB98)
  prephenate + H(+) = 3-phenylpyruvate + CO2 + H2O [RHEA:21648]
